Purine catabolism in Haemophilus haemolyticus HK386
Subsystem of AGORA2 Haemophilus haemolyticus HK386, a genome-scale metabolic model of Haemophilus haemolyticus HK386, version 2.01. It holds 9 reactions and 7 genes.
Reactions are grouped by the subsystem they have in other AGORA2 strains.

- 5-amino-1-(5-phospho-D-ribosyl)imidazole-4-carboxylate + H+ → 5-amino-1-(5-phospho-D-ribosyl)imidazole + CO2 in the cytoplasm. 5aizc decarboxylase (EC 4.1.1.21), encoded by (HMPREF1053_RS04395 and HMPREF1053_RS04390) or HMPREF1053_RS04390 or HMPREF1053_RS04395. MetaNetX MNXR81638.
- H2O + IMP → Inosine + phosphate in the cytoplasm. 5-Nucleotidase (IMP) (EC 3.1.3.5, 3.1.3.99), encoded by HMPREF1053_RS03840. Rhea 27721; KEGG R01126; MetaNetX MNXR102030.
- Inosine + phosphate ⇌ Hypoxanthine + alpha-D-Ribose 1-phosphate in the cytoplasm. Purine-Nucleoside Phosphorylase (Inosine) (EC 2.4.2.1, 2.4.2.15), encoded by HMPREF1053_RS08405 or deoD [WP_005643966.1]. Rhea 27649; KEGG R01863; MetaNetX MNXR103347.
- Deoxyinosine + phosphate ⇌ 2-Deoxy-D-ribose 1-phosphate + Hypoxanthine in the cytoplasm. Purine-Nucleoside Phosphorylase (Deoxyinosine) (EC 2.4.2.1, 2.4.2.4), encoded by HMPREF1053_RS08405 or deoD [WP_005643966.1]. Rhea 27753; KEGG R02748; MetaNetX MNXR103348.
- 2-deoxyadenosine + phosphate ⇌ 2-Deoxy-D-ribose 1-phosphate + Adenine in the cytoplasm. Purine-Nucleoside Phosphorylase (Deoxyadenosine) (EC 2.4.2.1), encoded by HMPREF1053_RS08405 or deoD [WP_005643966.1]. Rhea 27745; KEGG R02557; MetaNetX MNXR103344.
- Deoxyguanosine + phosphate ⇌ 2-Deoxy-D-ribose 1-phosphate + Guanine in the cytoplasm. Purine-Nucleoside Phosphorylase (Deoxyguanosine) (EC 2.4.2.1, 2.4.2.4), encoded by HMPREF1053_RS08405 or deoD [WP_005643966.1]. Rhea 27741; KEGG R01969; MetaNetX MNXR103346.
- Guanosine + phosphate ⇌ Guanine + alpha-D-Ribose 1-phosphate in the cytoplasm. Purine-Nucleoside Phosphorylase (Guanosine) (EC 2.4.2.1, 2.4.2.15), encoded by HMPREF1053_RS08405 or deoD [WP_005643966.1]. Rhea 13236; KEGG R02147; MetaNetX MNXR103345.
- Nebularine + phosphate ⇌ Purine + alpha-D-Ribose 1-phosphate in the cytoplasm. Purine nucleoside:orthophosphate ribosyltransferase, encoded by deoD [WP_005643966.1].
- Diphosphate + Xanthosine 5-phosphate ⇌ 5-Phospho-alpha-D-ribose 1-diphosphate + Xanthine in the cytoplasm. Xanthine phosphoribosyltransferase, reversible (EC 2.4.2.22, 2.4.2.8), encoded by HMPREF1053_RS02025 or HMPREF1053_RS07835. MetaNetX MNXR70076.

Genes: HMPREF1053_RS04395, HMPREF1053_RS04390, HMPREF1053_RS03840, deoD, HMPREF1053_RS08405, HMPREF1053_RS02025, HMPREF1053_RS07835